A KEGG organism pathway
Organism: Monomorium pharaonis (pharaoh ant) (Eukaryotes > Animals > Insects > Hymenoptera)
Projected from a reference pathway through KEGG orthologs, so not all of it need apply to this organism.

Genes
  Chc (105831558): clathrin heavy chain [K04646]
  AP-2alpha (105831182): AP-2 complex subunit alpha [K11824]
  AP-2mu (105828717): AP-2 complex subunit mu [K11826]
  AP-2sigma (105840664): AP-2 complex subunit sigma [K11827]
  garnet (105833907): AP-3 complex subunit delta-1 [K12396]
  rb (105836040): AP-3 complex subunit beta-1 [K12397]
  carmine (105839784): AP-3 complex subunit mu-1 [K12398]
  or (105836532): AP-3 complex subunit sigma-2 isoform X1 [K12399]
  Blos1 (105835541): biogenesis of lysosome-related organelles complex 1 subunit 1 isoform X1 [K20185]
  Blos2 (105840261): biogenesis of lysosome-related organelles complex 1 subunit 2 [K16750]
  105828335: uncharacterized protein LOC105828335 [K20186]
  Blos4 (105830019): biogenesis of lysosome-related organelles complex 1 subunit 4 [K08366]
  Muted (105831518): biogenesis of lysosome-related organelles complex 1 subunit 5 [K20187]
  Pldn (105834381): biogenesis of lysosome-related organelles complex 1 subunit 6 [K20188]
  Snapin (105830073): SNAPIN protein homolog [K20002]
  Dysb (105840990): dysbindin protein homolog isoform X1 [K20189]
  Snap29 (105838630): synaptosomal-associated protein 29 [K08509]
  Syx17 (105837584): syntaxin-17 isoform X2 [K08491]
  105839259: formylglycine-generating enzyme [K13444; EC 1.8.3.7]
  Gnptab (105831784): N-acetylglucosamine-1-phosphotransferase subunits alpha/beta [K08239; EC 2.7.8.17]
  Lerp (105835539): cation-independent mannose-6-phosphate receptor [K06564]
  105837840: cation-dependent mannose-6-phosphate receptor [K10089]
  105829909: sensory neuron membrane protein 1 isoform X1 [K12384]
  AP-1gamma (105840301): AP-1 complex subunit gamma-1 isoform X1 [K12391]
  AP-1-2beta (105832182): AP-1 complex subunit beta-1 isoform X1 [K12392]
  AP-1mu (105839573): AP-1 complex subunit mu-1 [K12393]
  AP-1sigma (105840646): AP-1 complex subunit sigma-2 isoform X1 [K12394]
  Gga (105835433): ADP-ribosylation factor-binding protein GGA3 [K12404]
  118645151: uncharacterized protein LOC118645151 [K12404]
  SPG11 (105835759): spatacsin isoform X1 [K19026]
  Sptz (105832099): uncharacterized protein LOC105832099 isoform X1 [K19027]
  Cln3 (105839355): battenin isoform X1 [K12389]
  Vps29 (105834730): vacuolar protein sorting-associated protein 29 [K18467]
  Vps35 (105829594): vacuolar protein sorting-associated protein 35 isoform X1 [K18468]
  Vps26 (105831874): vacuolar protein sorting-associated protein 26B-like isoform X1 [K18466]
  Rab7 (105828213): ras-related protein rab7 isoform X2 [K07897; EC 3.6.5.2]
  Plekhm1 (105833076): pleckstrin homology domain-containing family M member 1 [K23282]
  105835098: V-type proton ATPase catalytic subunit A [K02145; EC 7.1.2.2]
  Vha55 (105837210): V-type proton ATPase subunit B [K02147]
  Vha44 (105832986): V-type proton ATPase subunit C isoform X1 [K02148]
  Vha36-1 (105829421): V-type proton ATPase subunit D [K02149]
  105839735: V-type proton ATPase subunit D [K02149]
  Vha26 (105837802): V-type proton ATPase subunit E [K02150]
  Vha14-1 (105839398): V-type proton ATPase subunit F 1 [K02151]
  Vha13 (105834204): V-type proton ATPase subunit G [K02152]
  VhaSFD (105832104): V-type proton ATPase subunit H isoform X1 [K02144]
  Vha100-1 (105828581): V-type proton ATPase 116 kDa subunit a1 isoform X1 [K02154]
  Vha100-2 (105829591): V-type proton ATPase 116 kDa subunit a1 isoform X1 [K02154]
  105828126: V-type proton ATPase 21 kDa proteolipid subunit [K03661]
  Vha16 (105839261): V-type proton ATPase 16 kDa proteolipid subunit [K02155]
  VhaAC39-1 (105839153): V-type proton ATPase subunit d [K02146]
  VhaM9.7-a (105835540): V-type proton ATPase subunit e 2 [K02153]
  105836283: uncharacterized protein LOC105836283 [K03662]
  Rbcn-3A (105828944): dmX-like protein 2 isoform X4 [K24155]
  rogdi (105838110): protein rogdi [K24628]
  Rbcn-3B (105839426): WD repeat-containing protein 7 isoform X1 [K24738]
  mtd (105833636): nuclear receptor coactivator 7 isoform X1 [K25442]
  Lamp1 (105840970): lysosome-associated membrane glycoprotein 1 [K06528]
  105833966: uncharacterized protein LOC105833966 [K28774]
  105834760: CD63 antigen [K06497]
  105834770: CD63 antigen [K06497]
  105837161: CD63 antigen [K06497]
  105839666: CD63 antigen [K06497]
  105839667: CD63 antigen [K06497]
  105840298: CD151 antigen [K06497]
  105840303: 23 kDa integral membrane protein [K06497]
  118646188: CD63 antigen-like [K06497]
  Vamp7 (105840692): vesicle-associated membrane protein 7 [K08515]
  105830755: ADP-ribosylation factor-like protein 8B-A [K07955]
  118644232: ADP-ribosylation factor-like protein 8B-A [K07955]
  Vps11 (105831910): vacuolar protein sorting-associated protein 11 homolog [K20179]
  Vps16A (105840136): vacuolar protein sorting-associated protein 16 homolog [K20180]
  dor (105834671): vacuolar protein sorting-associated protein 18 homolog isoform X1 [K20181]
  car (105840951): vacuolar protein sorting-associated protein 33A [K20182]
  Vps39 (105834155): vam6/Vps39-like protein [K20183]
  lt (105833172): vacuolar protein sorting-associated protein 41 homolog isoform X1 [K20184]
  105828838: kxDL motif-containing protein CG10681 [K20818]
  BORCS5 (105833270): BLOC-1-related complex subunit 5 [K20819]
  BORCS6 (105834515): BLOC-1-related complex subunit 6 isoform X1 [K20820]
  BORCS7 (105839720): BLOC-1-related complex subunit 7 isoform X1 [K20821]
  105834361: BLOC-1-related complex subunit 8 homolog [K20822]
  Tor (105830377): serine/threonine-protein kinase mTOR isoform X1 [K07203; EC 2.7.11.1]
  raptor (105835795): regulatory-associated protein of mTOR isoform X1 [K07204]
  105838320: uncharacterized protein LOC105838320 [K16184]
  PRAS40 (118644154): uncharacterized protein LOC118644154 [K16184]
  Lst8 (105836989): target of rapamycin complex subunit lst8 [K08266]
  Tti1 (105833811): TELO2-interacting protein 1 homolog isoform X1 [K20403]
  RagA-B (105835546): ras-related GTP-binding protein A [K16185]
  RagC-D (105828475): ras-related GTP-binding protein C [K16186]
  Lamtor1 (105832481): ragulator complex protein LAMTOR1 [K20397]
  Lamtor2 (105832262): ragulator complex protein LAMTOR2 isoform X2 [K20398]
  Lamtor3 (105828381): ragulator complex protein LAMTOR3-A [K04370]
  Lamtor4 (105829498): ragulator complex protein LAMTOR4 homolog isoform X1 [K20399]
  Lamtor5 (105835364): uncharacterized protein LOC105835364 [K16344]
  105836811: MTOR-associated protein MEAK7 [K27947]
  Mitf (105840041): transcription factor EC isoform X1 [K09455]
  105836605: sodium-coupled neutral amino acid transporter 9 isoform X1 [K14995]
  anchor (105835314): integral membrane protein GPR155 [K28455]
  FIG4 (105836056): polyphosphoinositide phosphatase isoform X2 [K22913; EC 3.1.3.-]
  118644210: polyphosphoinositide phosphatase-like isoform X1 [K22913; EC 3.1.3.-]
  fab1 (105838418): 1-phosphatidylinositol 3-phosphate 5-kinase [K00921; EC 2.7.1.150]
  105832689: heparan-alpha-glucosaminide N-acetyltransferase [K10532; EC 2.3.1.78]
  105837694: heparan-alpha-glucosaminide N-acetyltransferase isoform X1 [K10532; EC 2.3.1.78]
  105839145: mucolipin-3 [K04994]
  Mvl (105840451): protein Malvolio isoform X1 [K21398]
  Cln7 (105833713): major facilitator superfamily domain-containing protein 8 isoform X1 [K12307]
  ClC-b (105837826): H(+)/Cl(-) exchange transporter 7 [K05016]
  Tpcn1 (105836041): two pore calcium channel protein 1 isoform X1 [K16896]
  105828508: NPC intracellular cholesterol transporter 1 homolog 1b [K12385]
  Npc1a (105835405): NPC intracellular cholesterol transporter 1 isoform X1 [K12385]
  105836680: NPC intracellular cholesterol transporter 1 isoform X2 [K12385]
  Npc2b (105831241): NPC intracellular cholesterol transporter 2 homolog a [K13443]
  105834871: MD-2-related lipid-recognition protein [K13443]
  Npc2c (105835353): NPC intracellular cholesterol transporter 2 [K13443]
  105838182: NPC intracellular cholesterol transporter 2 homolog a [K13443]
  105838183: NPC intracellular cholesterol transporter 2 homolog a [K13443]
  105838184: NPC intracellular cholesterol transporter 2 homolog a [K13443]
  105831046: ABC transporter A family member 1 [K05648]
  105835109: vacuolar protein sorting-associated protein 13A isoform X1 [K19525]
  Vps13 (105837262): vacuolar protein sorting-associated protein 13 isoform X1 [K19525]
  Osbp (105839755): oxysterol-binding protein 1 [K20456]
  105838211: oxysterol-binding protein-related protein 2 [K20174]
  Ent1 (105834216): equilibrative nucleoside transporter 1 [K15014]
  105837884: equilibrative nucleoside transporter 1 [K15014]
  118644106: NADPH-dependent diflavin oxidoreductase 1-like [K15014]
  105830078: proton-coupled amino acid transporter-like protein CG1139 [K14209]
  105830156: proton-coupled amino acid transporter-like protein pathetic isoform X1 [K14209]
  105833909: proton-coupled amino acid transporter-like protein CG1139 [K14209]
  105833910: proton-coupled amino acid transporter-like protein CG1139 [K14209]
  105834675: proton-coupled amino acid transporter 1 isoform X1 [K14209]
  105837432: proton-coupled amino acid transporter-like protein pathetic [K14209]
  105837434: proton-coupled amino acid transporter-like protein pathetic [K14209]
  path (105839856): proton-coupled amino acid transporter-like protein pathetic isoform X1 [K14209]
  Ctns (105838700): cystinosin homolog isoform X1 [K12386]
  105838703: uncharacterized protein LOC105838703 [K12386]
  105829122: putative inorganic phosphate cotransporter isoform X1 [K12301]
  105829125: putative inorganic phosphate cotransporter isoform X1 [K12301]
  Picot (105830488): LOW QUALITY PROTEIN: putative inorganic phosphate cotransporter [K12301]
  MFS10 (105832742): sialin [K12301]
  MFS17 (105834941): sialin isoform X1 [K12301]
  cathD (105835079): lysosomal aspartic protease [K01379; EC 3.4.23.5]
  105836265: lysosomal aspartic protease [K01379; EC 3.4.23.5]
  CtsL1 (105838322): cathepsin L [K01365; EC 3.4.22.15]
  105828500: cathepsin O isoform X1 [K01374; EC 3.4.22.42]
  105829953: beta-galactosidase [K12309; EC 3.2.1.23]
  105831235: lysosomal alpha-glucosidase isoform X1 [K12316; EC 3.2.1.20]
  105828778: lysosomal acid glucosylceramidase isoform X1 [K01201; EC 3.2.1.45]
  105832413: lysosomal acid glucosylceramidase isoform X1 [K01201; EC 3.2.1.45]
  105839861: alpha-N-acetylgalactosaminidase isoform X2 [K01204; EC 3.2.1.49]
  Naglu (105835781): alpha-N-acetylglucosaminidase isoform X1 [K01205; EC 3.2.1.50]
  105829907: beta-glucuronidase isoform X1 [K01195; EC 3.2.1.31]
  105834919: alpha-L-fucosidase-like [K01206; EC 3.2.1.51]
  105834921: alpha-L-fucosidase [K01206; EC 3.2.1.51]
  Hexo1 (105835067): chitooligosaccharidolytic beta-N-acetylglucosaminidase isoform X1 [K12373; EC 3.2.1.52]
  105839469: beta-hexosaminidase subunit beta [K12373; EC 3.2.1.52]
  beta-Man (105834207): beta-mannosidase [K01192; EC 3.2.1.25]
  LManII (105837315): lysosomal alpha-mannosidase isoform X1 [K12311; EC 3.2.1.24]
  105831859: hyaluronidase [K01197; EC 3.2.1.35]
  105829515: arylsulfatase B [K01135; EC 3.1.6.12]
  105829516: arylsulfatase B [K01135; EC 3.1.6.12]
  105833694: LOW QUALITY PROTEIN: arylsulfatase B [K01135; EC 3.1.6.12]
  105829048: N-acetylglucosamine-6-sulfatase isoform X4 [K01137; EC 3.1.6.14]
  Ids (105837418): iduronate 2-sulfatase isoform X1 [K01136; EC 3.1.6.13]
  Sgsh (105835776): N-sulphoglucosamine sulphohydrolase isoform X1 [K01565; EC 3.10.1.1]
  105830124: lipase 3 [K01052; EC 3.1.1.13]
  105831063: lipase 3 [K01052; EC 3.1.1.13]
  105832066: lipase 3 isoform X1 [K01052; EC 3.1.1.13]
  105832948: lipase 3 [K01052; EC 3.1.1.13]
  105833014: lipase 3 [K01052; EC 3.1.1.13]
  105833176: lipase 3 [K01052; EC 3.1.1.13]
  105835374: lipase 3 [K01052; EC 3.1.1.13]
  105836850: lipase 3 isoform X1 [K01052; EC 3.1.1.13]
  105837028: lipase 3 [K01052; EC 3.1.1.13]
  105837534: lipase 3 isoform X3 [K01052; EC 3.1.1.13]
  105837535: lipase 3 [K01052; EC 3.1.1.13]
  105840237: lipase 3 isoform X2 [K01052; EC 3.1.1.13]
  105838836: phospholipase A2 group XV isoform X1 [K06129; EC 3.1.1.5]
  DNaseII (105837554): plancitoxin-1 [K01158; EC 3.1.22.1]
  105828898: prostatic acid phosphatase isoform X1 [K14410; EC 3.1.3.2]
  105833435: lysosomal acid phosphatase [K14410; EC 3.1.3.2]
  105836262: prostatic acid phosphatase [K14410; EC 3.1.3.2]
  105835982: sphingomyelin phosphodiesterase isoform X1 [K12350; EC 3.1.4.12]
  114253702: sphingomyelin phosphodiesterase 1 [K12350; EC 3.1.4.12]
  105830173: N(4)-(Beta-N-acetylglucosaminyl)-L-asparaginase [K01444; EC 3.5.1.26]
  Sap-r (105829568): prosaposin [K12382]
  Ppt2 (105829210): lysosomal thioesterase PPT2 homolog [K01074; EC 3.1.2.22]
  Ppt1 (105831886): palmitoyl-protein thioesterase 1 [K01074; EC 3.1.2.22]
  105838384: lipopolysaccharide-induced tumor necrosis factor-alpha factor
  105839769: lipopolysaccharide-induced tumor necrosis factor-alpha factor homolog
  118644215: lipopolysaccharide-induced tumor necrosis factor-alpha factor homolog
  118645928: LOW QUALITY PROTEIN: lipopolysaccharide-induced tumor necrosis factor-alpha factor homolog

The pathway described above: Lysosome - Monomorium pharaonis (pharaoh ant)
KEGG pathway mpha04142
Class: Cellular Processes > Transport and catabolism

Lysosomes are membrane-delimited organelles in animal cells serving as the cell's main digestive compartment to which all sorts of macromolecules are delivered for degradation. They contain more than 40 hydrolases in an acidic environment (pH of about 5). After synthesis in the ER, lysosomal enzymes are decorated with mannose-6-phosphate residues, which are recognized by mannose-6-phosphate receptors in the trans-Golgi network. They are packaged into clathrin-coated vesicles and are transported to late endosomes. Substances for digestion are acquired by the lysosomes via a series of processes including endocytosis, phagocytosis, and autophagy.
